3-deoxy-D-manno-octulosonate biosynthesis in Thermoflavifilum aggregans

Class: Carbohydrate biosynthesis. Proteins placed by automatic annotation (unreviewed entries).

Sub-pathway: 3-deoxy-D-manno-octulosonate from D-ribulose 5-phosphate
Step 2 of 3: 3-deoxy-8-phosphooctulonate synthase (EC 2.5.1.55). Genes: BXY57_1954 (A0A2M9CWN0)
  D-arabinose 5-phosphate + phosphoenolpyruvate + H2O = 3-deoxy-alpha-D-manno-2-octulosonate-8-phosphate + phosphate [RHEA:14053]
